Organism: Solanum tuberosum
Source: MapMan bin assignment (Mercator4 v7, UniTato)

1 (1):
Soltu.DM.03G021030

Adaptor *(PHAX) (3):
Soltu.DM.04G035350, Soltu.DM.08G014720, Soltu.DM.08G014730

Cap-Binding (CBC) subcomplex (2):
Soltu.DM.02G006410, Soltu.DM.10G000620

MapMan bin: RNA processing > spliceosome-mediated pre-mRNA splicing > spliceosome assembly > snRNA transport > snRNA export complex
Identifier: 15.1.3.2.2
Parent bin: RNA processing > spliceosome-mediated pre-mRNA splicing > spliceosome assembly > snRNA transport
Child terms with annotated genes: 15 > 1 > 3 > 2 > 2 > 1 (1); RNA processing > spliceosome-mediated pre-mRNA splicing > spliceosome assembly > snRNA transport > snRNA export complex > snRNA export adaptor *(PHAX) (3); RNA processing > spliceosome-mediated pre-mRNA splicing > spliceosome assembly > snRNA transport > snRNA export complex > RNA Cap-Binding Complex (CBC) subcomplex (2)
